# Cell cycle organisation > DNA replication > initiation > GINS DNA replication fork maintenance complex > component PSF2

Organism: Elaeis guineensis
Source: MapMan bin assignment (PLAZA 5.0)

Genes assigned to this bin (3):
- p5.00_sc00069_p0065
- p5.00_sc00099_p0043
- p5.00_sc00167_p0004

Identifier: 13.2.2.5.2
Parent bin: Cell cycle organisation > DNA replication > initiation > GINS DNA replication fork maintenance complex
